Phytohormone action > signalling peptides > CRP (cysteine-rich-peptide) category
Digitaria exilis, MapMan bin assignment (PLAZA 5.0)

Identifier: 11.10.2
Parent bin: Phytohormone action > signalling peptides
Child terms with annotated genes: Phytohormone action > signalling peptides > CRP (cysteine-rich-peptide) category > GASA/GAST-peptide activity (21); Phytohormone action > signalling peptides > CRP (cysteine-rich-peptide) category > STIG1-peptide activity (10); Phytohormone action > signalling peptides > CRP (cysteine-rich-peptide) category > EPF/EPFL-peptide activity (24); Phytohormone action > signalling peptides > CRP (cysteine-rich-peptide) category > RALF/RALFL-peptide activity (26); Phytohormone action > signalling peptides > CRP (cysteine-rich-peptide) category > EC1-peptide activity (2)

Phytohormone action > signalling peptides > CRP (cysteine-rich-peptide) category > GASA/GAST-peptide activity (21):
- Dexi9B01G0011840
- Dexi7A01G0022820
- Dexi7B01G0023530
- Dexi8A01G0001430
- Dexi7B01G0010040
- Dexi4A01G0010930
- Dexi4B01G0011190
- Dexi9A01G0007810
- Dexi9A01G0016480
- Dexi4B01G0023840
- Dexi8B01G0001310
- Dexi2B01G0030780
- Dexi3B01G0001540
- Dexi2A01G0031960
- Dexi9A01G0026870
- Dexi7A01G0009140
- Dexi3A01G0001420
- Dexi4A01G0024530
- Dexi3B01G0023640
- Dexi3A01G0022940
- Dexi9B01G0007460

Phytohormone action > signalling peptides > CRP (cysteine-rich-peptide) category > STIG1-peptide activity (10):
- Dexi3A01G0027900
- Dexi1B01G0009560
- Dexi5B01G0000030
- Dexi3B01G0028880
- Dexi3A01G0027910
- Dexi3B01G0028890
- Dexi1A01G0010090
- Dexi3A01G0027920
- Dexi3B01G0028870
- Dexi5A01G0000030

Phytohormone action > signalling peptides > CRP (cysteine-rich-peptide) category > EPF/EPFL-peptide activity (24):
Dexi1A01G0028660, Dexi1B01G0026800, Dexi2A01G0002380, Dexi2B01G0002260, Dexi3A01G0036470, Dexi3B01G0021600, Dexi3B01G0038400, Dexi4A01G0001830, Dexi5A01G0030970, Dexi5A01G0036490, Dexi5B01G0031240, Dexi5B01G0036420, Dexi6A01G0015890, Dexi6B01G0015310, Dexi7A01G0008640, Dexi7A01G0020280, Dexi7B01G0009490, Dexi7B01G0021010, Dexi9A01G0010480, Dexi9A01G0013690, Dexi9B01G0010020, Dexi9B01G0014940, DexiUA01G0021770, DexiUA01G0023380

Phytohormone action > signalling peptides > CRP (cysteine-rich-peptide) category > RALF/RALFL-peptide activity (26):
Dexi3A01G0009310 Dexi7A01G0011540 Dexi5A01G0011490 Dexi9B01G0007550 Dexi5B01G0005950 Dexi2A01G0008130 Dexi3A01G0031850 Dexi5A01G0004890 Dexi5A01G0011090 Dexi5B01G0033330 Dexi3B01G0012660 Dexi5B01G0002810 Dexi5B01G0011370 Dexi2B01G0019690 Dexi4A01G0001450 Dexi5A01G0002760 Dexi9A01G0036740 DexiUA01G0011400 Dexi2B01G0002710 Dexi4B01G0001600 Dexi5B01G0011790 Dexi3A01G0012490 Dexi9B01G0035400 Dexi2A01G0021000 Dexi2B01G0007410
Dexi9A01G0007980

Phytohormone action > signalling peptides > CRP (cysteine-rich-peptide) category > EC1-peptide activity (2):
Dexi3A01G0004000 Dexi3B01G0004010
